luteolinidin 5-O-glucoside biosynthesis

Organism: Rosa multiflora
Source: RmultifloraCyc enzyme list, placed on PMN pathways by enzyme name (computationally predicted pathway/genome database)

Identifier: PWY-7252
Pathway class: Anthocyanin Biosynthesis
Linked pathways: (2S)-eriodictyol -> luteolin biosynthesis
Expected taxonomic range: Viridiplantae
Expected taxonomic range: Viridiplantae
References: PMID 11402179, 15944692, 16832053, 12667486, 20458497

Summary (from the reference record of this pathway):
Anthocyanins can be divided in two groups, the common 3-hydroxyanthocyanins which bear a hydroxyl group at the 3-position of the C-ring and the rare 3-deoxyanthocyanidins which are lacking this hydroxyl group. 3-Deoxyanthocyanidins are found mostly in mosses and ferns and have been reported in higher plants especially in the New World angiosperm families Gesneriaceae and Bignoniaceae and some members of the Poaceae such as maize, sorghum and sugarcane. In the highly developed Gesneriaceae species the 3-deoxyanthocyanidins are mostly involved in providing orange-red to scarlet flower colors which have been discussed as attractants for bird pollinators. In addition, they are known to be induced as phytoalexins in response to pathogenic attacks in apple and sorghum [PMID 12667486]. The occurrence of the 3-deoxyanthocyanidins apigeninidin and luteolinidin (this pathway) has been reported from petals of Sinningia cardinalis and silk tissue of maize. Both 3-deoxyanthocyanidins are precursors to the corresponding 5-O-glucosides, i.e. apigeninidin 5-O-glucoside (see apigeninidin 5-O-glucoside biosynthesis) and luteolinidin 5-O-glucoside (this pathway) and the polymerized phlobaphenes in maize [PMID 11402179]. The first committed step of the pathway is the reduction of the respective flavanones forming flavan 4-ols. The structures of the flavan 4-ols have been questioned and a retrodihydrochalcone structure (2,4,4',6-tetrahydroxydihydrochalcone) proposed instead. However, further research is needed to address this question in more detail. Eriodictyol is the flavanone that starts the luteolinidin 5-O-glucoside biosynthesis. The flavanone 4-reductase catalyzing this reaction has been purified and characterized from Sinningia and maize. It could be demonstrated that the enzyme had a dual activity as it also accepted dihydroflavonols, hence acted as dihydroflavonol 4-reductase (DFR)/flavanone 4-reductase (FNR). The formation of 3-deoxyanthocyanins is influenced by the activity of the flavonoid 3-hydroxylase (F3H), an enzyme involved in the formation of 3-hydroxyanthocyanins, which also competes for the available flavanones. Is the F3H inhibited, e.g in prohexadione-calcium treated Malus [PMID 12667486] or naturally absent or suppressed in certain genotypes the flavanone 4-reductase directs the substrate flow towards the 3-deoxyanthocyanin biosynthesis as no flavan-3,4-diols are available for the dihydroflavonol 4-reductase to act on. The specific anthocyanidin synthase activity which converts the flavanones (here luteoforol) to the 3-deoxyanthocyanidins, i.e. luteolinidin has been shown to be expressed in petals of Sinningia but has not yet been purified and characterized. The final step in the pathway is the formation of the 5-O-glucosides which is catalyzed by the 3-deoxyanthocyanin 5-Oglucosyltransferase. This enzyme has been identified and biochemically characterized in petals of Sinningia cardinalis and shown to be very specific for the 3-deoxyanthocyanidins luteolinidin (this pathway) and apigeninidin because it did not accept any other flavonoid substrates (flavonols, flavones, flavanones, 3-hydroxyanthocyanidins) [PMID 20458497]. It has been classified as an UGT88 enzyme, a phylogenetic clade which involves anthocyanidin 5,3-O-glycosyltransferase (see rose anthocyanin biosynthesis I (via cyanidin 5-O-β-D-glucoside)) [PMID 15944692] and chalcone 4'-O-glucosyltransferase (see aurone biosynthesis) [PMID 16832053].

Steps:
1. (2S)-eriodictyol + NADPH + 2 H+ => luteoforol + NADP+ (EC 1.1.1.234; RXN-14422)
   enzyme: eridictyol 4-reductase, encoded by RMU_SC0008552.1_G000009
2. luteoforol + dioxygen + 2-oxoglutarate + H+ => luteolinidin + succinate + CO2 + 2 H2O (EC 1.14.20.-; RXN-14423)
   no enzyme is linked to this step in the database
3. UDP-α-D-glucose + luteolinidin => luteolinidin 5-O-glucoside + UDP + 2 H+ (EC 2.4.1.-; RXN-14424)
   enzyme: luteolinidin 5-O-glucosyltransferase, encoded by RMU_SC0001035.1_G000030, RMU_SC0001035.1_G000034, RMU_SC0001035.1_G000047, RMU_SC0001035.1_G000051

Genes (5): RMU_SC0008552.1_G000009, RMU_SC0001035.1_G000030, RMU_SC0001035.1_G000034, RMU_SC0001035.1_G000047, RMU_SC0001035.1_G000051
